AGORA2 Streptococcus massiliensis DSM 18628: Tryptophan metabolism
Organism: Streptococcus massiliensis DSM 18628
8 reactions and 6 genes.

1. anthranilate synthase, EC 4.1.3.27
   chorismate + L-glutamine → anthranilate + L-glutamate + proton + Pyruvate  (cytosol)
   Genes: A3I3_RS0101130 and A3I3_RS0101135
   MetaNetX MNXR32743

2. anthranilate phosphoribosyltransferase, EC 2.4.2.18
   anthranilate + 5-Phospho-alpha-D-ribose 1-diphosphate → Diphosphate + N-(5-Phospho-D-ribosyl)anthranilate  (cytosol)
   Genes: A3I3_RS0101125
   MetaNetX MNXR68365

3. phosphoribosylanthranilate isomerase, EC 5.3.1.24
   N-(5-Phospho-D-ribosyl)anthranilate ⇌ 1-(2-Carboxyphenylamino)-1-deoxy-D-ribulose 5-phosphate  (cytosol)
   Genes: A3I3_RS0101115
   MetaNetX MNXR4422

4. indole-3-glycerol-phosphate synthase, EC 4.1.1.48
   1-(2-Carboxyphenylamino)-1-deoxy-D-ribulose 5-phosphate + proton → C-(3-Indolyl)-glycerol 3-phosphate + Carbon dioxide + Water  (cytosol)
   Genes: A3I3_RS0101120
   MetaNetX MNXR3091

5. tryptophan synthase (indoleglycerol phosphate), EC 4.2.1.20
   C-(3-Indolyl)-glycerol 3-phosphate + L-serine → Glyceraldehyde 3-phosphate + Water + L-tryptophan  (cytosol)
   Genes: unknown gene and A3I3_RS0101100
   MetaNetX MNXR7565

6. (1S,2R)-1-C-(indol-3-yl)glycerol 3-phosphate, EC 4.2.1.20
   C-(3-Indolyl)-glycerol 3-phosphate ⇌ Glyceraldehyde 3-phosphate + Indole  (cytosol)
   Genes: A3I3_RS0101100 and unknown gene
   MetaNetX MNXR9546

7. tryptophan synthase (indole), EC 4.2.1.122, 4.2.1.20
   Indole + L-serine → Water + L-tryptophan  (cytosol)
   Genes: A3I3_RS0101100 and unknown gene

8. anthranilate synthase 2, EC 4.1.3.27
   chorismate + Ammonium → anthranilate + Water + proton + Pyruvate  (cytosol)
   Genes: A3I3_RS0101130 and A3I3_RS0101135
   MetaNetX MNXR81688

Genes: A3I3_RS0101125, A3I3_RS0101130, A3I3_RS0101135, A3I3_RS0101120, A3I3_RS0101115, A3I3_RS0101100